MapMan bin: Protein modification > lipidation > Cys-linked prenylation > type-I protein prenyltransferase heterodimer > subunit beta
Species: Triticum dicoccoides
Database: MapMan bin assignment (PLAZA 5.0)
Identifier: 18.3.2.1.2
Parent bin: Protein modification > lipidation > Cys-linked prenylation > type-I protein prenyltransferase heterodimer

Genes assigned to this bin (4):
ERA1, LOC119266978, LOC119280816, TRIDC3BG046630
